# Protein biosynthesis > ribosome biogenesis > small ribosomal subunit (SSU) > SSU proteome > component RPS11

Organism: Fragaria vesca
Source: MapMan bin assignment (PLAZA 5.0)

Genes assigned to this bin (3):
- FvH4_1g30360
- FvH4_2g28364
- FvH4_1g01810

Identifier: 17.1.3.1.12
Parent bin: Protein biosynthesis > ribosome biogenesis > small ribosomal subunit (SSU) > SSU proteome
